Fructose and mannose metabolism - Pyrococcus kukulkanii
KEGG pathway pyc00051
Organism: Pyrococcus kukulkanii (Prokaryotes > Archaea > Methanobacteriota > Pyrococcus)
Genes are placed on KEGG's reference pathway by orthology. The organism may not use every step.
Only part of this genome's gene assignments is listed here.
Class: Metabolism > Carbohydrate metabolism

Reactions
D-Mannose 6-phosphate <=> D-Mannose 1-phosphate (R01818, EC 5.4.2.8). Catalysed by phosphomannomutase / phosphoglucomutase: TQ32_02350.
D-Fructose => D-Fructose 6-phosphate. ATP + D-Fructose <=> ADP + D-Fructose 6-phosphate (R00760, EC 2.7.1.4). Catalysed by fructokinase: TQ32_10030.
D-Fructose 1,6-bisphosphate => D-Fructose 6-phosphate. D-Fructose 1,6-bisphosphate + H2O <=> D-Fructose 6-phosphate + Orthophosphate (R00762, EC 3.1.3.11). Catalysed by fructose 1,6-bisphosphate aldolase/phosphatase: TQ32_03250.
D-Fructose 1,6-bisphosphate <=> D-Glyceraldehyde 3-phosphate. D-Fructose 1,6-bisphosphate <=> Glycerone phosphate + D-Glyceraldehyde 3-phosphate (R01068, EC 4.1.2.13). Catalysed by fructose 1,6-bisphosphate aldolase/phosphatase: TQ32_03250; fructose-bisphosphate aldolase, class I: TQ32_06310.
D-Fructose 1-phosphate <=> Glycerone phosphate + D-Glyceraldehyde (R02568, EC 4.1.2.13). Catalysed by fructose 1,6-bisphosphate aldolase/phosphatase: TQ32_03250; fructose-bisphosphate aldolase, class I: TQ32_06310.
